Pantothenate/CoA biosynthesis in Rhodothermaceae bacterium RA

Genome GCA_001518995.2 (Other_Bacteria); 4 of 13 orthologous groups present.

- PanB, Ketopantoate hydroxymethyltransferase (COG0413; EC 2.1.2.11): AWN76_002185 (ARA92096.1, 277 aa)
  (6R)-5,10-methylene-5,6,7,8-tetrahydrofolate + 3-methyl-2-oxobutanoate + H2O = 2-dehydropantoate + (6S)-5,6,7,8-tetrahydrofolate
- PanD, Aspartate 1-decarboxylase (COG0853; EC 4.1.1.11): AWN76_003850 (ARA92387.1, 131 aa)
  L-aspartate + H(+) = beta-alanine + CO2
- PanC, Pantothenate synthetase (pantoate--beta-alanine ligase, AMP-forming) (COG0414; EC 6.3.2.1): AWN76_003855 (ARA92388.1, 307 aa)
  (R)-pantoate + beta-alanine + ATP = (R)-pantothenate + AMP + diphosphate + H(+)
- CoaBC, Phosphopantothenoylcysteine synthetase (COG0452; EC 4.1.1.36;EC 6.3.2.5): AWN76_012140 (ARA93833.1, 415 aa)
  N-[(R)-4-phosphopantothenoyl]-L-cysteine + H(+) = (R)-4'-phosphopantetheine + CO2; (R)-4'-phosphopantothenate + L-cysteine + CTP = N-[(R)-4-phosphopantothenoyl]-L-cysteine + CMP + diphosphate + H(+)
Not found in this genome: PanE (COG1893), GadA (COG0076), aPPS (COG1701), CoaA (COG1072), PanK (COG5146), PoK (COG1829), CoaD (COG0669), CAB4 (COG1019), CoaE (COG0237)
